# transport > ABC transporters and multidrug resistance systems;cell

Organism: Chlamydomonas reinhardtii
Source: MapMan bin assignment (MapMan 3, JGI v5.5)

transport > ABC transporters and multidrug resistance systems;cell > motility (3):
- CHLRE_09g396750v5 (uncharacterized protein)
- CHLRE_12g544450v5 (uncharacterized protein)
- CHLRE_02g102050v5 (uncharacterized protein)

Parent bin: transport
Child terms with annotated genes: transport > ABC transporters and multidrug resistance systems;cell > motility (3)
